One subsystem of EMBL GEMs Mycobacterium bohemicum DSM 44277, a genome-scale metabolic model of Mycobacterium bohemicum DSM 44277: 3 reactions and 4 genes.
The model file names no subsystems; reactions are grouped by the subsystem or pathway that their identifiers have in BiGG, VMH, KEGG or MetaCyc, so a group may be only a fragment of its pathway.

1. Hydroxyacylglutathione hydrolase, EC 3.1.2.6
   H2O + (R)-S-Lactoylglutathione → Reduced glutathione + H+ + D-Lactate  (cytosol)
   Genes: WP_085179253.1 or WP_085179869.1

2. Methylglyoxal synthase, EC 4.2.3.3
   Dihydroxyacetone phosphate → Methylglyoxal + Phosphate  (cytosol)
   Genes: WP_085181504.1 (can also be spontaneous)

3. Aldose reductase (methylglyoxal), EC 1.1.1.-
   H+ + Methylglyoxal + NADPH → Acetol + NADP+  (cytosol)
   Genes: WP_085181447.1

Genes: WP_085181447.1, WP_085179253.1, WP_085179869.1, WP_085181504.1

Subsystem: Methylglyoxal Metabolism